Isopentenyl diphosphate biosynthesis via mevalonate pathway in Coniella lustricola

Class: Isoprenoid biosynthesis. Proteins placed by automatic annotation (unreviewed entries).

Sub-pathway: isopentenyl diphosphate from (R)-mevalonate
Step 1 of 3: mevalonate kinase (EC 2.7.1.36). Genes: BD289DRAFT_206103 (A0A2T3AC43)
  (R)-mevalonate + ATP = (R)-5-phosphomevalonate + ADP + H(+) [RHEA:17065]
Step 2 of 3: phosphomevalonate kinase (EC 2.7.4.2). Genes: BD289DRAFT_358352 (A0A2T3ANY3)
  (R)-5-phosphomevalonate + ATP = (R)-5-diphosphomevalonate + ADP [RHEA:16341]
Step 3 of 3: diphosphomevalonate decarboxylase (EC 4.1.1.33). Genes: BD289DRAFT_429647 (A0A2T3ACS4)
  (R)-5-diphosphomevalonate + ATP = isopentenyl diphosphate + ADP + CO2 + phosphate [RHEA:23732]
